Galactose metabolism in unclassified Ruminococcus (metagenomic species pangenome msp_1833)
Subsystem of Gut microbiome atlas model msp_1833, a genome-scale metabolic model of unclassified Ruminococcus (metagenomic species pangenome msp_1833). It holds 8 reactions.
The model file names no subsystems; reactions are grouped by the subsystem or pathway that their identifiers have in BiGG, VMH, KEGG or MetaCyc, so a group may be only a fragment of its pathway.

- UDP-glucose ⇌ UDP-galactose in the cytosol. UDPglucose 4-epimerase (EC 5.1.3.2), no gene assigned.
- UDP-glucose + D-Galactose 1-phosphate ⇌ UDP-galactose + Glucose-1-phosphate in the cytosol. UDPglucose:alpha-D-galactose-1-phosphate uridylyltransferase (EC 2.7.7.12), no gene assigned.
- H2O + Sucrose → D-Glucose + D-Fructose in the cytosol. alpha-D-Glucoside glucohydrolase (EC 3.2.1.20, 3.2.1.26, 3.2.1.48), no gene assigned.
- ATP + Galactose → ADP + D-Galactose 1-phosphate in the cytosol. ATP:D-galactose 1-phosphotransferase (EC 2.7.1.6), no gene assigned.
- ATP + D-Tagatose 6-phosphate → ADP + D-Tagatose 1,6-biphosphate in the cytosol. ATP:D-tagatose-6-phosphate 1-phosphotransferase (EC 2.7.1.11, 2.7.1.144, 2.7.1.145, 2.7.1.56), no gene assigned.
- ITP + D-Tagatose 6-phosphate ⇌ IDP + D-Tagatose 1,6-biphosphate in the cytosol. ITP:D-Tagatose 6-phosphate 1-phosphotransferase (EC 2.7.1.11), no gene assigned.
- CTP + D-Tagatose 6-phosphate → CDP + D-Tagatose 1,6-biphosphate in the cytosol. CTP:D-Tagatose 6-phosphate 1-phosphotransferase (EC 2.7.1.11), no gene assigned.
- UTP + D-Tagatose 6-phosphate → UDP + D-Tagatose 1,6-biphosphate in the cytosol. UTP:D-Tagatose 6-phosphate 1-phosphotransferase (EC 2.7.1.11), no gene assigned.